Selenocysteinyl-tRNA(Sec) biosynthesis in Mycobacterium shinjukuense

Class: Aminoacyl-tRNA biosynthesis. Proteins placed by automatic annotation (unreviewed entries).

Sub-pathway: L-seryl-tRNA(Sec) from L-serine and tRNA(Sec)
Step 1 of 1: serine--tRNA ligase (EC 6.1.1.11). Genes: serS (MSHI_34330, A0A7I7MUG7)
  tRNA(Sec) + L-serine + ATP = L-seryl-tRNA(Sec) + AMP + diphosphate + H(+) [RHEA:42580]
  tRNA(Ser) + L-serine + ATP = L-seryl-tRNA(Ser) + AMP + diphosphate + H(+) [RHEA:12292]
